Chlorella Ohadii GEM (fayazsoleymani/c_ohadii_GEM): 2,3-cis-flavanols biosynthesis
Organism: Chlorella ohadii
3 reactions and 1 gene.

1. pelargonidin reductase, EC 1.3.1.77
   2 NADPH + pelargonidin + 3 H+ → (-)-epiafzelechin + 2 NADP+  (cytoplasm)
   Genes: KAI7838215.1
   KEGG R06541

2. cyanidin reductase;cyanidin:NADP+ 4-oxidoreductase;anthocyanidin reductase, EC 1.3.1.77
   cyanidin + 2 NADPH + 3 H+ → (-)-epicatechin + 2 NADP+  (cytoplasm)
   Genes: KAI7838215.1
   KEGG R06542

3. delphinidin reductase, EC 1.3.1.77
   delphinidin + 2 NADPH + 3 H+ → (-)-epigallocatechin + 2 NADP+  (cytoplasm)
   Genes: KAI7838215.1
   KEGG R06543